Lipid-A-precursor biosynthesis

Organism: Setaria viridis
Source: Plant Reactome R-SVI-1119323

Inferred computationally, by protein orthology, from the curated rice pathway; names of forms and residue numbers follow that pathway's proteins.

Part of: Fatty acid and lipid metabolism

Steps:

1. Lipid-A-disaccharide synthase
Reaction: 2,3-bis(3-hydroxymyristoyl)-beta-D-glucosaminyl 1-phosphate + UDP-2,3-bis(3-hydroxymyristoyl)glucosamine => lipid A disaccharide + UDP
Location: cytosol
Catalysed by: LOC117857794, lipid-A-disaccharide synthase activity (EC 2.4.1.182)
Where:
  2,3-bis(3-hydroxymyristoyl)-beta-D-glucosaminyl 1-phosphate = lipid X
  UDP-2,3-bis(3-hydroxymyristoyl)glucosamine = UDP-2,3-bis(3-hydroxytetradecanoyl)-D-glucosamine
  lipid A disaccharide = 2,3,2',3'-tetrakis(3-hydroxytetradecanoyl)-alpha-D-glucosaminyl-1,6-beta-D-glucosamine 1-phosphate

Participating genes (1): LOC117857794